Carbohydrate-active enzymes of one genome, by CAZy family (locus or protein name [GenBank protein]).
Glycoside Hydrolases (GH) in 27 proteins; GlycosylTransferases (GT) in 15 proteins; Polysaccharide Lyases (PL) in 2 proteins; Carbohydrate Esterases (CE) in 2 proteins; Carbohydrate-Binding Modules (CBM) in 5 proteins

GH1 (4): SP5448_04180 [AKK70257.1]; SP5448_07160 [AKK70822.1]; SP5448_08320 [AKK71034.1]; SP5448_03020 [AKK70040.1]
GH2 (1): SP5448_03065 [AKK70048.1]
GH13 (2): SP5448_09020 [AKK71165.1]; SP5448_08550 [AKK71076.1]
GH13+CBM20 (1): SP5448_04290 [AKK70276.1]
GH18 (1): SP5448_01845 [AKK69825.1]
GH23 (1): SP5448_05255 [AKK70460.1]
GH25 (1): SP5448_07055 [AKK70801.1]
GH32 (1): SP5448_01830 [AKK69823.1]
GH38 (1): SP5448_03000 [AKK70036.1]
GH73 (6): SP5448_06235 [AKK70643.1]; SP5448_03745 [AKK70175.1]; SP5448_06240 [AKK70644.1]; SP5448_04590 [AKK70331.1]; SP5448_02465 [AKK69942.1]; SP5448_02030 [AKK69861.1]
GH77 (1): SP5448_04335 [AKK70285.1]
GH84 (1): SP5448_03015 [AKK70039.1]
GH88 (1): SP5448_06945 [AKK70780.1]
GH125 (1): SP5448_03005 [AKK70037.1]
GH170 (1): SP5448_04185 [AKK70258.1]
GHnc (1): SP5448_09325 [AKK71219.1]
GT2 (5): SP5448_09365 [AKK71227.1]; SP5448_06500 [AKK70696.1]; SP5448_06515 [AKK70699.1]; SP5448_06530 [AKK70702.1]; SP5448_07435 [AKK70873.1]
GT4 (3): SP5448_07405 [AKK70867.1]; SP5448_07410 [AKK70868.1]; SP5448_06535 [AKK70703.1]
GT28 (1): SP5448_03315 [AKK70096.1]
GT35 (1): SP5448_04340 [AKK70286.1]
GT51 (3): SP5448_08885 [AKK71139.1]; SP5448_00585 [AKK69592.1]; SP5448_02780 [AKK70001.1]
GT81 (1): SP5448_07295 [AKK70846.1]
GT119 (1): SP5448_07025 [AKK70795.1]
PL8 (1): SP5448_05785 [AKK70559.1]
PL12 (1): SP5448_06965 [AKK70784.1]
CE4 (1): SP5448_04015 [AKK70226.1]
CE9 (1): SP5448_02610 [AKK69969.1]
CBM34+GH13 (1): SP5448_04285 [AKK70275.1]
CBM41+CBM41+CBM48+GH13 (1): SP5448_08545 [AKK71075.1]
CBM50 (1): SP5448_07605 [AKK70902.1]

This is Streptococcus pyogenes 5448.